Purine nucleoside salvage in Micromonospora avicenniae

Class: Purine metabolism. Proteins placed by automatic annotation (unreviewed entries).

Member: purine-nucleoside phosphorylase (EC 2.4.2.1). Genes: SAMN05444858_1454 (A0A1N7FR09)
  a purine D-ribonucleoside + phosphate = a purine nucleobase + alpha-D-ribose 1-phosphate [RHEA:19805]
